Organism: Sequoiadendron giganteum
Source: MapMan bin assignment (PLAZA 5.0)

Genes assigned to this bin (1):
- SEGI_15227

MapMan bin: Protein biosynthesis > organelle machinery > mitochondrial ribosome > large ribosomal subunit proteome > component mtRPL18
Identifier: 17.7.1.1.17
Parent bin: Protein biosynthesis > organelle machinery > mitochondrial ribosome > large ribosomal subunit proteome
